A KEGG organism pathway
Organism: Bradyrhizobium brasilense CB627 (Prokaryotes > Bacteria > Alphaproteobacteria > Bradyrhizobium)
Genes are placed on KEGG's reference pathway by orthology. The organism may not use every step.

## Reactions
- Acetyl-CoA => Malonyl-CoA. ATP + Acetyl-CoA + HCO3- <=> ADP + Orthophosphate + Malonyl-CoA (R00742, EC 6.4.1.2). Catalysed by acetyl-CoA/propionyl-CoA/long-chain acyl-CoA carboxylase, biotin carboxylase, biotin carboxyl carrier protein: QA636_33780.
- Malonyl-CoA + Acyl-carrier protein => Malonyl-[acyl-carrier protein]. Malonyl-CoA + Acyl-carrier protein <=> CoA + Malonyl-[acyl-carrier protein] (R01626, EC 2.3.1.39). Catalysed by [acyl-carrier-protein] S-malonyltransferase: fabD (QA636_25030).
- Very-long-chain acyl-CoA => Very-long-chain alpha-carboxyacyl-CoA. ATP + Very-long-chain acyl-CoA + HCO3- <=> ADP + Orthophosphate + Very-long-chain alpha-carboxyacyl-CoA (R13256, EC 6.4.1.-). Catalysed by acetyl-CoA/propionyl-CoA/long-chain acyl-CoA carboxylase, biotin carboxylase, biotin carboxyl carrier protein: QA636_33780.
- Apo-[acyl-carrier protein] => Acyl-carrier protein. CoA + Apo-[acyl-carrier protein] <=> Adenosine 3',5'-bisphosphate + Acyl-carrier protein (R01625, EC 2.7.8.7). Catalysed by holo-[acyl-carrier protein] synthase: acpS (QA636_20655).

## Other genes on the map
- QA636_25020: acyl carrier protein [K02078]

Name of this pathway: Mycolic acid biosynthesis - Bradyrhizobium brasilense CB627
KEGG pathway bbra00074
Class: Metabolism > Lipid metabolism
